Nicotinate and nicotinamide metabolism in Shewanella putrefaciens (strain CN-32 / ATCC BAA-453)
Subsystem of Path2Models BMID000000141280, a genome-scale metabolic model of Shewanella putrefaciens (strain CN-32 / ATCC BAA-453). It holds 18 reactions and 25 genes.
The model assigns no subsystems; reactions are grouped by the KEGG pathway of their KEGG reaction, so a group may be only a fragment of its pathway. Arrows are two-way because the pipeline did not curate directions.

1. L-aspartate:oxygen oxidoreductase (MNXR55085_i), EC 1.4.3.16
   H(+) + hydrogen peroxide + Iminoaspartate ⇌ dioxygen + L-aspartate(1-)  (intracellular)
   Genes: Sputcn32_1152 or MetaCyc_GHAP_1175_MONOMER

2. L-aspartate:NADP+ oxidoreductase (deaminating) (MNXR60407_i), EC 1.4.1.21
   H(+) + H(+) + Iminoaspartate + NADPH ⇌ L-aspartate(1-) + NADP(+)  (intracellular)
   Genes: Sputcn32_1152

3. L-aspartate:NAD+ oxidoreductase (deaminating) (MNXR55081_i), EC 1.4.1.21
   H(+) + H(+) + NADH(2-) + Iminoaspartate ⇌ L-aspartate(1-) + NAD(+)  (intracellular)
   Genes: Sputcn32_1152

4. deamido-NAD+:ammonia ligase (AMP-forming) (MNXR3769_i), EC 6.3.1.5, 6.3.5.1
   H(+) + diphosphate(3-) + AMP + NAD(+) ⇌ NH4(+) + ATP + deamido-NAD(2-)  (intracellular)
   Genes: Sputcn32_2294 or MetaCyc_GHAP_2356_MONOMER

5. ATP:nicotinamide-nucleotide adenylyltransferase (MNXR3836_i), EC 2.7.7.1, 2.7.7.18
   H(+) + nicotinate beta-D-ribonucleotide + ATP ⇌ diphosphate(3-) + deamido-NAD(2-)  (intracellular)
   Genes: Sputcn32_2866 or MetaCyc_GHAP_2970_MONOMER

6. Deamido-NAD+:L-glutamine amido-ligase (AMP-forming) (MNXR33034_i), EC 6.3.1.5, 6.3.5.1
   H2O + ATP + deamido-NAD(2-) + L-glutamine zwitterion ⇌ H(+) + diphosphate(3-) + AMP + NAD(+) + L-glutamate  (intracellular)
   Genes: Sputcn32_2294

7. ATP:nicotinamide-nucleotide adenylyltransferase (MNXR3827_i), EC 2.7.7.1, 2.7.7.18
   H(+) + ATP + beta-nicotinamide D-ribonucleotide ⇌ diphosphate(3-) + NAD(+)  (intracellular)
   Genes: Sputcn32_2866

8. ATP:NAD+ 2'-phosphotransferase (MNXR3759_i), EC 2.7.1.23
   H(+) + NADP(+) + ADP ⇌ ATP + NAD(+)  (intracellular)
   Genes: Sputcn32_1273 or Sputcn32_3065 or Sputcn32_3066 or MetaCyc_GHAP_2516_MONOMER or MetaCyc_GHAP_1297_MONOMER

9. NADPH:NAD+ oxidoreductase (MNXR3771_i), EC 1.6.1.1, 1.6.1.2
   NADPH + NAD(+) ⇌ NADH(2-) + NADP(+)  (intracellular)
   Genes: Sputcn32_3065 or Sputcn32_3066 or Sputcn32_1273 or MetaCyc_GHAP_3170_MONOMER or MetaCyc_GHAP_3171_MONOMER

10. NADP+ 2'-phosphohydrolase (MNXR3767_i), EC 3.1.3.-
   H2O + NADP(+) ⇌ NAD(+) + phosphate  (intracellular)

11. NAD+ phosphohydrolase (MNXR3745_i), EC 3.6.1.22, 3.6.1.9, 6.5.1.2
   H2O + NAD(+) ⇌ 2 H(+) + AMP + beta-nicotinamide D-ribonucleotide  (intracellular)
   Genes: MetaCyc_GHAP_2373_MONOMER

12. Nicotinamide ribonucleotide phosphohydrolase (MNXR15016_i), EC 3.1.3.5
   H2O + beta-nicotinamide D-ribonucleotide ⇌ beta-nicotinamide D-riboside + phosphate  (intracellular)
   Genes: Sputcn32_1871 or Sputcn32_2311 or Sputcn32_2657 or Sputcn32_2752 or MetaCyc_GHAP_2373_MONOMER or MetaCyc_GHAP_3738_MONOMER

13. N-Ribosylnicotinamide:orthophosphate ribosyltransferase (MNXR4360_i), EC 2.4.2.1
   H(+) + nicotinamide + alpha-D-ribose 1-phosphate(2-) ⇌ beta-nicotinamide D-riboside + phosphate  (intracellular)
   Genes: Sputcn32_2819

14. Nicotinate-nucleotide:pyrophosphate phosphoribosyltransferase (carboxylating) (MNXR55770_i), EC 2.4.2.19
   2 H(+) + 5-phosphoribosyl diphosphate + quinolinate(2-) ⇌ diphosphate(3-) + CO(2) + nicotinate beta-D-ribonucleotide  (intracellular)
   Genes: Sputcn32_3421 or MetaCyc_GHAP_3530_MONOMER

15. Nicotinate D-ribonucleotide phosphohydrolase (MNXR3870_i), EC 3.1.3.5
   nicotinate beta-D-ribonucleotide + H2O ⇌ beta-D-ribosylnicotinate + phosphate  (intracellular)
   Genes: Sputcn32_1871 or Sputcn32_2311 or Sputcn32_2657 or Sputcn32_2752

16. Nicotinate D-ribonucleoside:orthophosphate ribosyltransferase (MNXR3856_i), EC 2.4.2.1
   H(+) + nicotinate + alpha-D-ribose 1-phosphate(2-) ⇌ beta-D-ribosylnicotinate + phosphate  (intracellular)
   Genes: Sputcn32_2819

17. Nicotinate D-ribonucleotide:diphosphate phosphoribosyltransferase (MNXR55749_i), EC 2.4.2.11
   H(+) + nicotinate + 5-phosphoribosyl diphosphate ⇌ diphosphate(3-) + nicotinate beta-D-ribonucleotide  (intracellular)
   Genes: MetaCyc_GHAP_2388_MONOMER

18. glycerone phosphate:iminosuccinate alkyltransferase (cyclizing) (MNXR55871_i), EC 2.5.1.72
   Iminoaspartate + glycerone phosphate ⇌ 2 H2O + quinolinate(2-) + phosphate  (intracellular)
   Genes: Sputcn32_1888 or MetaCyc_GHAP_1943_MONOMER

Genes: Sputcn32_1152, MetaCyc_GHAP_1175_MONOMER, Sputcn32_1888, MetaCyc_GHAP_1943_MONOMER, Sputcn32_3421, MetaCyc_GHAP_3530_MONOMER, Sputcn32_1871, Sputcn32_2311, Sputcn32_2657, Sputcn32_2752, Sputcn32_2819, Sputcn32_2866, MetaCyc_GHAP_2970_MONOMER, Sputcn32_2294, MetaCyc_GHAP_2356_MONOMER, MetaCyc_GHAP_2373_MONOMER, MetaCyc_GHAP_3738_MONOMER, Sputcn32_1273, Sputcn32_3065, Sputcn32_3066, MetaCyc_GHAP_2516_MONOMER, MetaCyc_GHAP_1297_MONOMER, MetaCyc_GHAP_3170_MONOMER, MetaCyc_GHAP_3171_MONOMER, MetaCyc_GHAP_2388_MONOMER